Phosphatidylcholine biosynthesis in Paragonimus heterotremus

Class: Phospholipid metabolism. Proteins placed by automatic annotation (unreviewed entries).

Other members. Genes: PHET_06680 (A0A8J4WHC7)
